# Riboflavin metabolism - Brucella intermedia
KEGG pathway oin00740
Organism: Brucella intermedia (Prokaryotes > Bacteria > Alphaproteobacteria > Brucella)
Projected from a reference pathway through KEGG orthologs, so not all of it need apply to this organism.
Class: Metabolism > Metabolism of cofactors and vitamins

[Riboflavin biosynthesis, plants and bacteria, GTP => riboflavin/FMN/FAD (module M00125, partly present)]
1. GTP => 2,5-Diamino-6-(5-phospho-D-ribosylamino)pyrimidin-4(3H)-one. GTP + 4 H2O <=> Formate + 2,5-Diamino-6-(5-phospho-D-ribosylamino)pyrimidin-4(3H)-one + 2 Orthophosphate (R00425, EC 3.5.4.25). Catalysed by 3,4-dihydroxy 2-butanone 4-phosphate synthase / GTP cyclohydrolase II: ribB (IAR37_05380).
2. 2,5-Diamino-6-(5-phospho-D-ribosylamino)pyrimidin-4(3H)-one => 5-Amino-6-(5'-phosphoribosylamino)uracil. 2,5-Diamino-6-(5-phospho-D-ribosylamino)pyrimidin-4(3H)-one + H2O <=> 5-Amino-6-(5'-phosphoribosylamino)uracil + Ammonia (R03459, EC 3.5.4.26). Catalysed by diaminohydroxyphosphoribosylaminopyrimidine deaminase / 5-amino-6-(5-phosphoribosylamino)uracil reductase: ribD (IAR37_06920).
3. 5-Amino-6-(5'-phosphoribosylamino)uracil => 5-Amino-6-(5'-phospho-D-ribitylamino)uracil. 5-Amino-6-(5'-phospho-D-ribitylamino)uracil + NADP+ <=> 5-Amino-6-(5'-phosphoribosylamino)uracil + NADPH + H+ (R03458, EC 1.1.1.193). Catalysed by diaminohydroxyphosphoribosylaminopyrimidine deaminase / 5-amino-6-(5-phosphoribosylamino)uracil reductase: ribD.
4. 5-Amino-6-(5'-phospho-D-ribitylamino)uracil => 5-Amino-6-(1-D-ribitylamino)uracil. Reaction R07280. No gene is listed for this step.
5. New starting compound: D-Ribulose 5-phosphate => L-3,4-Dihydroxybutan-2-one 4-phosphate. D-Ribulose 5-phosphate <=> L-3,4-Dihydroxybutan-2-one 4-phosphate + Formate (R07281, EC 4.1.99.12). Catalysed by 3,4-dihydroxy 2-butanone 4-phosphate synthase / GTP cyclohydrolase II: ribB.
6. 5-Amino-6-(1-D-ribitylamino)uracil + L-3,4-Dihydroxybutan-2-one 4-phosphate => 6,7-Dimethyl-8-(D-ribityl)lumazine. 5-Amino-6-(1-D-ribitylamino)uracil + L-3,4-Dihydroxybutan-2-one 4-phosphate <=> 6,7-Dimethyl-8-(D-ribityl)lumazine + 2 H2O + Orthophosphate (R04457, EC 2.5.1.78). Catalysed by 6,7-dimethyl-8-ribityllumazine synthase: IAR37_06930, IAR37_17215.
7. 6,7-Dimethyl-8-(D-ribityl)lumazine => Riboflavin. 2 6,7-Dimethyl-8-(D-ribityl)lumazine <=> Riboflavin + 5-Amino-6-(1-D-ribitylamino)uracil (R00066, EC 2.5.1.9). Catalysed by riboflavin synthase: IAR37_06925.
8. Riboflavin => FMN. ATP + Riboflavin <=> ADP + FMN (R00549, EC 2.7.1.26). Catalysed by riboflavin kinase / FMN adenylyltransferase: IAR37_20040.
9. FMN => FAD. ATP + FMN <=> Diphosphate + FAD (R00161, EC 2.7.7.2). Catalysed by riboflavin kinase / FMN adenylyltransferase: IAR37_20040.

[Further reactions]
  Reduced FMN => Dimethylbenzimidazole. Reduced FMN + Oxygen <=> Dimethylbenzimidazole + D-Erythrose 4-phosphate + H2O (R09083, EC 1.13.11.79). Catalysed by 5,6-dimethylbenzimidazole synthase: bluB (IAR37_12780).
  Dimethylallyl phosphate + Reduced FMN => Prenylated FMNH2. Dimethylallyl phosphate + Reduced FMN <=> Prenylated FMNH2 + Orthophosphate (R11225, EC 2.5.1.129). Catalysed by flavin prenyltransferase: IAR37_15645.
  FMN => Reduced FMN. Reduced FMN + NADP+ <=> FMN + NADPH + H+ (R05706, EC 1.5.1.38). Catalysed by FMN reductase: msuE (IAR37_22350).
